Organism: Pseudoxanthomonas composti. Proteins placed by automatic annotation (unreviewed entries).

Sub-pathway: glutaryl-CoA from L-lysine
Step 6 of 6: dihydrolipoyllysine-residue succinyltransferase (EC 2.3.1.61). Genes: sucB (EPA99_04865, A0A4Q1JYX2)
  N(6)-[(R)-dihydrolipoyl]-L-lysyl-[protein] + succinyl-CoA = N(6)-[(R)-S(8)-succinyldihydrolipoyl]-L-lysyl-[protein] + CoA [RHEA:15213]

Pathway: L-lysine degradation via saccharopine pathway (amino-acid degradation) in Pseudoxanthomonas composti.
